Pathway: Biofilm formation - Pseudomonas aeruginosa - Ectopseudomonas chengduensis
KEGG pathway pche02025
Organism: Ectopseudomonas chengduensis (Prokaryotes > Bacteria > other Gammaproteobacteria > Ectopseudomonas)
Derived from the reference map by orthology, which does not show that the pathway is active here.
Class: Cellular Processes > Cellular community - prokaryotes

Interactions and regulation (reference wiring, genes placed by orthology):
Key: -> activation, -| inhibition, => induced expression, =| repressed expression, --- binding, -+- dissociation, ..> indirect effect, -/- lost interaction, ... state change.
the complex of QYM18_09800 [chpC] + QYM18_09775 [pilI] + QYM18_09780 [pilJ] + QYM18_09790 [chpA] -> pilH; pilG (phosphorylation)
pilG -> QYM18_17150 [adenylate cyclase]
QYM18_17150 [adenylate cyclase] is linked to crp/QYM18_06475 [crp] via 3',5'-Cyclic AMP
crp/QYM18_06475 [crp] =| QYM18_22685 [flrA]
pilH -| QYM18_17150 [adenylate cyclase]
QYM18_22090 [sagS] -> QYM18_22630 [hptB] (phosphorylation)
QYM18_22630 [hptB] -> QYM18_22635 [hsbR] (phosphorylation)
QYM18_22635 [hsbR] -| QYM18_22640 [hsbA] (phosphorylation)
QYM18_22640 [hsbA] -| flgM
flgM -| fliA/QYM18_08575 [fliA]
QYM18_18480 [two-component system, sensor histidine kinase] -> QYM18_22630 [hptB] (phosphorylation)
QYM18_16800 [two-component system, sensor histidine kinase]/QYM18_21935 [two-component system, sensor histidine kinase] -> QYM18_22630 [hptB] (phosphorylation)
QYM18_03465 [ladS] -> QYM18_16610 [barA]
QYM18_16610 [barA] -> uvrY/QYM18_21880 [uvrY] (phosphorylation)
csrA =| tssM group (tssM, tssK, tssA, tssB, tssC, tssG, tssH, QYM18_08125 [stp1], QYM18_19235 [impL], QYM18_07095 [hcp], QYM18_19205 [hcp]); QYM18_12750 [algA]/QYM18_23010 [algA]
csrA -| QYM18_00855 [sadC] (indirect effect)
the complex of QYM18_03785 [wspA] + QYM18_03790 [wspB]/QYM18_03800 [wspD] + QYM18_03805 [wspE] -> QYM18_03815 [wspR]; QYM18_03810 [wspF] (phosphorylation)
QYM18_03810 [wspF] -| QYM18_03785 [wspA]
QYM18_11295 [retS] -| QYM18_16610 [barA]
3',5'-Cyclic diGMP -> QYM18_08810 [pelD]; QYM18_12795 [alg44]/QYM18_23020 [alg44]; QYM18_10735 [fimX]
3',5'-Cyclic diGMP -| QYM18_22685 [flrA]
3',5'-Cyclic diGMP is linked to QYM18_10740 [fimW]/QYM18_23520 [fimW] (relation type not given)
QYM18_22685 [flrA] =| QYM18_12750 [algA]/QYM18_23010 [algA]; QYM18_08795 [pelA]; QYM18_08800 [pelB]; QYM18_08805 [pelC]; QYM18_08810 [pelD]; QYM18_08815 [pelE]; pelF; pelG

Genes:
QYM18_09780: methyl-accepting chemotaxis protein [K02660]
QYM18_09775: chemotaxis protein CheW [K02659]
QYM18_09790: Hpt domain-containing protein [K06596]
QYM18_09800: chemotaxis protein CheW [K06598]
pilH (QYM18_09770): twitching motility response regulator PilH [K02658]
pilG (QYM18_09765): twitching motility response regulator PilG [K02657]
QYM18_17150: adenylate/guanylate cyclase domain-containing protein [K01768; EC 4.6.1.1]
cpdA (QYM18_10670): 3',5'-cyclic-AMP phosphodiesterase [K03651; EC 3.1.4.53]
crp (QYM18_04590): cAMP-activated global transcriptional regulator CRP [K10914]
QYM18_06475: Crp/Fnr family transcriptional regulator [K10914]
QYM18_22685: sigma-54 dependent transcriptional regulator [K10941]
trpE (QYM18_04610): anthranilate synthase component I [K01657; EC 4.1.3.27]
QYM18_04605: aminodeoxychorismate/anthranilate synthase component II [K01658; EC 4.1.3.27]
QYM18_16610: response regulator [K07678; EC 2.7.13.3]
QYM18_03465: 7TM diverse intracellular signaling domain-containing protein [K20971]
QYM18_11295: response regulator [K20972]
uvrY (QYM18_18985): UvrY/SirA/GacA family response regulator transcription factor [K07689]
QYM18_21880: response regulator transcription factor [K07689]
csrA (QYM18_16260): carbon storage regulator CsrA [K03563]
QYM18_22090: response regulator [K20973; EC 2.7.13.3]
QYM18_18480: response regulator [K20974; EC 2.7.13.3]
QYM18_16800: hybrid sensor histidine kinase/response regulator [K20975; EC 2.7.13.3]
QYM18_21935: PAS domain-containing protein [K20975; EC 2.7.13.3]
QYM18_22630: Hpt domain-containing protein [K20976]
QYM18_22635: fused response regulator/phosphatase [K20977]
QYM18_22640: STAS domain-containing protein [K20978]
flgM (QYM18_06720): flagellar biosynthesis anti-sigma factor FlgM [K02398]
flgM (QYM18_22845): flagellar biosynthesis anti-sigma factor FlgM [K02398]
QYM18_08575: FliA/WhiG family RNA polymerase sigma factor [K02405]
fliA (QYM18_22565): RNA polymerase sigma factor FliA [K02405]
QYM18_08125: protein phosphatase 2C domain-containing protein [K11915; EC 3.1.3.16]
tssM (QYM18_08120): type VI secretion system membrane subunit TssM [K11891]
QYM18_19235: type VI secretion protein IcmF/TssM N-terminal domain-containing protein [K11891]
tssK (QYM18_08110): type VI secretion system baseplate subunit TssK [K11893]
tssK (QYM18_19225): type VI secretion system baseplate subunit TssK [K11893]
tssA (QYM18_19240): type VI secretion system protein TssA [K11902]
tssB (QYM18_08050): type VI secretion system contractile sheath small subunit [K11901]
tssB (QYM18_19215): type VI secretion system contractile sheath small subunit [K11901]
tssC (QYM18_08055): type VI secretion system contractile sheath large subunit [K11900]
tssC (QYM18_19210): type VI secretion system contractile sheath large subunit [K11900]
QYM18_07095: Hcp family type VI secretion system effector [K11903]
QYM18_19205: Hcp family type VI secretion system effector [K11903]
tssG (QYM18_08080): type VI secretion system baseplate subunit TssG [K11895]
tssG (QYM18_19190): type VI secretion system baseplate subunit TssG [K11895]
tssH (QYM18_08085): type VI secretion system ATPase TssH [K11907]
tssH (QYM18_19185): type VI secretion system ATPase TssH [K11907]
QYM18_03785: methyl-accepting chemotaxis protein [K13487]
QYM18_03805: hybrid sensor histidine kinase/response regulator [K13490]
QYM18_03790: chemotaxis protein CheW [K13488]
QYM18_03800: chemotaxis protein CheW [K13489]
QYM18_03810: chemotaxis response regulator protein-glutamate methylesterase [K13491; EC 3.1.1.61]
QYM18_03815: PleD family two-component system response regulator [K11444; EC 2.7.7.65]
QYM18_00855: GGDEF domain-containing protein [K21019; EC 2.7.7.65]
QYM18_01195: EAL domain-containing protein [K21024; EC 3.1.4.52]
QYM18_12750: mannose-1-phosphate guanylyltransferase/mannose-6-phosphate isomerase [K16011; EC 2.7.7.13, 5.3.1.8]
QYM18_23010: mannose-1-phosphate guanylyltransferase/mannose-6-phosphate isomerase [K16011; EC 2.7.7.13, 5.3.1.8]
QYM18_08795: bifunctional glycoside hydrolase 114/polysaccharide deacetylase family protein [K21006]
QYM18_08800: tetratricopeptide repeat protein [K21007]
QYM18_08805: penicillin-binding protein activator LpoB [K21008]
QYM18_08810: PelD GGDEF domain-containing protein [K21009]
QYM18_08815: HEAT repeat domain-containing protein [K21010]
pelF (QYM18_08820): GT4 family glycosyltransferase PelF [K21011]
pelG (QYM18_08825): exopolysaccharide Pel transporter PelG [K21012]
QYM18_12795: alginate biosynthesis protein Alg44 [K19291; EC 2.4.1.33]
QYM18_23020: PilZ domain-containing protein [K19291; EC 2.4.1.33]
QYM18_10735: EAL domain-containing protein [K21025]
QYM18_10740: molecular chaperone [K23127]
QYM18_23520: PilZ domain-containing protein [K23127]
